Organism: Panicum hallii
Source: PhalliiCyc enzyme list, placed on PMN pathways by enzyme name (computationally predicted pathway/genome database)

Reactions in order:
1. 2 acetyl-CoA <=> acetoacetyl-CoA + coenzyme A (EC 2.3.1.16, 2.3.1.9)
   enzyme: acetyl-CoA acetyltransferase, encoded by Pahal.9G372400, Pahal.3G051600, Pahal.2G011000, Pahal.5G445200, Pahal.6G154850, Pahal.4G105400
2. acetoacetyl-CoA + H2O + acetyl-CoA => H+ + coenzyme A + (S)-3-hydroxy-3-methylglutaryl-CoA (EC 2.3.3.10)
   enzyme: hydroxymethyl glutaryl-CoA synthase, encoded by Pahal.2G336400, Pahal.9G629800
3. 2 H+ + 2 NADPH + (S)-3-hydroxy-3-methylglutaryl-CoA <=> 2 NADP+ + coenzyme A + (R)-mevalonate (EC 1.1.1.34)
   enzyme: hydroxymethylglutaryl-CoA reductase, encoded by Pahal.1G370200, Pahal.2G316000, Pahal.6G263100
4. (R)-mevalonate + ATP <=> H+ + (R)-5-phosphomevalonate + ADP (EC 2.7.1.36)
   enzyme: mevalonate kinase, encoded by Pahal.5G364600
5. (R)-5-phosphomevalonate + ATP <=> (R)-mevalonate diphosphate + ADP (EC 2.7.4.2)
   enzyme: phosphomevalonate kinase, encoded by Pahal.9G529700
6. (R)-mevalonate diphosphate + ATP => phosphate + CO2 + 3-methylbut-3-en-1-yl diphosphate + ADP (EC 4.1.1.33)
   enzyme: diphosphomevalonate decarboxylase, encoded by Pahal.1G431800, Pahal.3G496000, Pahal.3G496400
7. 3-methylbut-3-en-1-yl diphosphate <=> prenyl diphosphate (EC 5.3.3.2)
   enzyme: isopentenyl-diphosphate Delta-isomerase, encoded by Pahal.1G428400, Pahal.3G279300, Pahal.2G401000, Pahal.2G401100

Genes (20): Pahal.9G372400, Pahal.3G051600, Pahal.2G011000, Pahal.5G445200, Pahal.6G154850, Pahal.4G105400, Pahal.2G336400, Pahal.9G629800, Pahal.1G370200, Pahal.2G316000, Pahal.6G263100, Pahal.5G364600, Pahal.9G529700, Pahal.1G431800, Pahal.3G496000, Pahal.3G496400, Pahal.1G428400, Pahal.3G279300, Pahal.2G401000, Pahal.2G401100

This is the pathway mevalonate pathway I

Identifier: PWY-922
Synonyms: isoprenoid pathway; MVA pathway; isopentenyl diphosphate biosynthesis; dimethylallyl diphosphate biosynthesis
Pathway class: Mevalonate Pathways
Part of: superpathway of geranylgeranyldiphosphate biosynthesis I (via mevalonate)
Linked pathways: 3-methylbut-3-en-1-yl diphosphate -> geranyl diphosphate biosynthesis; acetyl-CoA -> pyruvate decarboxylation to acetyl CoA; prenyl diphosphate -> trans, trans-farnesyl diphosphate biosynthesis; (2E,6E)-farnesyl diphosphate -> superpathway of ergosterol biosynthesis I
Evidence in the reference record: computational

Summary (from the reference record of this pathway):
General Information: The biosynthesis of 3-methylbut-3-en-1-yl diphosphate (IPP) occurs via two distinct routes: the mevalonate pathway I (MVA pathway, this pathway) and the methylerythritol phosphate pathway I (MEP pathway). In the former, IPP is synthesized from the condensation of three acetyl-CoA molecules; General background: The biosynthesis of isopentenyl pyrophosphate (IPP) occurs via two distinct routes: the mevalonate pathway (MVA pathway, this pathway) and the methylerythritol phosphate pathway I (MEP pathway) [PMID 10584331]. In the former, IPP is synthesized from the condensation of three acetyl-CoA molecules; in contrast the MEP pathway occurs via the condensation of pyruvate and D-glyceraldehyde 3-phosphate. For many years, the MVA pathway was considered to be the sole source of IPP in all living organisms, however, several inconsistencies led to the discovery of the MEP pathway in bacteria and plants. In the latter the MVA pathway is located in the cytosol whilst the MEP pathway is found in plastids [PMID 12735695]. In eukaryotic cells, the mevalonate pathway leads to phytosterol biosynthesis (plants), superpathway of ergosterol biosynthesis I and dolichols via the formation of farnesyl diphosphate (FPP). IPP from this pathway is also used to synthesize cytosolic geranylgeranyl diphosphate (GGPP) which is used (along with FPP) for the prenylation of proteins. In plants, the mevalonate pathway is also a source of isoprene units for the biosynthesis of a variety of terpenoids (cytokinins, brassinosteroids, sesquiterpenes, polyprenoids). However, the MVA pathway appears not to function independently from the MEP pathway but rather interacts through metabolic cross-talk [PMID 12736259]. About the pathway: This pathway described as mevalonat pathway displays the enzymatic steps that lead to mevalonate and the further conversion towards dimethylallyl pyrophosphate (DMPP) one of the crucial intermediates that give rise to several terpenoid and plant hormone pathways. Most of the enzymes characterized in Arabidopsis thaliana from this pathway have been demonstrated to be fully functional, largely through functional complementation of bacterial and yeast mutant strains. The first enzyme of the pathway, i.e. acetoacetyl (AcAc)-CoA thiolase (AACT; EC 2.3.1.9) that catalyzes the condensation of two acetyl-CoA to form acetoacetyl-CoA has not yet been identified in Arabidopsis. The following enzyme hydroxymethylglutaryl-CoA synthase (HMGS) catalyzes the formation of the thermodynamically favourable aldol condensation of one molecule of AcAc-CoA with acetyl-CoA to form one molecule of S-HMG-CoA [PMID 8566777]. The proposal that the conversion from acetyl-CoA to hydroxymethylglutaryl-CoA comprising two enzymatic steps is carried out by a single enzyme [PMID 1685759] [PMID 8123686] was not confirmed as the yeast mutant deficient in acetoacetyl-CoA thiolase could not be functionally complemented. The isolation and characterization of hydroxymethylglutaryl-CoA synthase from Brassica juncea indicates that those conversions are conducted by two independent proteins [PMID 15233626]. The last enzymatic step to form mevalonate is accomplished by hydroxymethylglutaryl-CoA (HMG-CoA) reductase, which are encoded in Arabidopsis by two genes HMG1 and HMG2 from which HMG1 forms two isoforms, HMGR1S and HMGR1L [PMID 10333388]. The enzyme is located within the Endoplasmatic Reticulum (ER) but has also been found within new and so far unidentified vesicular structures in the cytoplasm and within the vacuole of differentiated cotyledon cells [PMID 15618432]. The remaining steps towards DMPP comprise two phosphorylation steps to convert mevalonate to mevalonate-5-diphosphate [PMID 7958957] [PMID 10794536]. Following the ATP-dependent decarboxylation of mevalonate-5-diphosphate to generate isopentenyl-pyrophosphate (IPP) [PMID 10344201] the final enzyme of the pathway, isopentenyl-diphosphate delta-isomerase encoded by two genes (IPP1, IPP2) forms dimethylallyl pyrophosphate (DMPP) [PMID 9484444].
